A KEGG organism pathway
Organism: Hymenobacter sediminicola (Prokaryotes > Bacteria > Bacteroidota > Hymenobacter)
The steps and any description are KEGG's general ones. This genome's genes are matched to them by orthology.
Only part of this genome's gene assignments is listed here.

Reactions
- 2-Hydroxy-5-methyl-cis,cis-muconic semialdehyde => 2-Hydroxy-5-methyl-cis,cis-muconate. 2-Hydroxy-5-methyl-cis,cis-muconic semialdehyde + NAD+ + H2O <=> 2-Hydroxy-5-methyl-cis,cis-muconate + NADH + H+ (R05353, EC 1.2.1.85). Catalysed by aminomuconate-semialdehyde/2-hydroxymuconate-6-semialdehyde dehydrogenase: H4317_18575.

The pathway described above: Xylene degradation - Hymenobacter sediminicola
KEGG pathway hsk00622
Class: Metabolism > Xenobiotics biodegradation and metabolism
